MapMan bin: Phytohormone action > auxin > perception and signal transduction > transcriptional co-repressor (TPL/TPR)
Species: Salvia bowleyana
Database: MapMan bin assignment (PLAZA 5.0)
Identifier: 11.2.2.3
Parent bin: Phytohormone action > auxin > perception and signal transduction

Genes assigned to this bin (5):
SalBow6G3824, SalBow4G1833, SalBow7G2029, SalBow2G1230, SalBow3G0334
